Heme degradation in Homo sapiens
Subsystem of ecHumanGEM_batch (ecModels, model), a genome-scale metabolic model of Homo sapiens. It holds 6 reactions and 3 genes.

- 5 H+ + heme + 3 NADPH + 3 O2 => pmet_HOXG in the cytosol. Heme Oxygenase 1 (arm), encoded by HMOX1 or HMOX2.
- 0.0047646 prot_P09601 + pmet_HOXG => biliverdin + CO + Fe2+ + 3 H2O + 3 NADP+ in the cytosol. Heme Oxygenase 1 (No1), encoded by HMOX1.
- 0.0047646 prot_P30519 + pmet_HOXG => biliverdin + CO + Fe2+ + 3 H2O + 3 NADP+ in the cytosol. Heme Oxygenase 1 (No2), encoded by HMOX2.
- bilirubin-monoglucuronoside [endoplasmic reticulum] + UDP-glucuronate [endoplasmic reticulum] + 5.0875e-08 prot_Q9HAW9 [cytosol] => bilirubin-bisglucuronoside [endoplasmic reticulum] + UDP [endoplasmic reticulum]. Bilirubin Di-Glucuronide Production (No1), encoded by ENSG00000242366.
- bilirubin + UDP-glucuronate => bilirubin-monoglucuronoside + UDP in the cytosol. UDP-Glucuronosyltransferase 1-10 Precursor, Cytosol, no gene assigned.
- bilirubin-monoglucuronoside + UDP => bilirubin + UDP-glucuronate in the cytosol. UDP-Glucuronosyltransferase 1-10 Precursor, Cytosol (reversible), no gene assigned.